GMP biosynthesis in Atlantibacter hermannii NBRC 105704

Class: Purine metabolism. Proteins placed by automatic annotation (unreviewed entries).

Sub-pathway: GMP from XMP (L-Gln route)
Step 1 of 1: GMP synthase (glutamine-hydrolyzing) (EC 6.3.5.2). Genes: guaA (EH105704_01_08950, H5UYA2)
  XMP + L-glutamine + ATP + H2O = GMP + L-glutamate + AMP + diphosphate + 2 H(+) [RHEA:11680]
